One subsystem of EMBL GEMs Streptomyces acidiscabies 84 104, a genome-scale metabolic model of Streptomyces acidiscabies 84 104: 6 reactions and 4 genes.
The model file names no subsystems; reactions are grouped by the subsystem or pathway that their identifiers have in BiGG, VMH, KEGG or MetaCyc, so a group may be only a fragment of its pathway.

reaction | equation | compartment | EC | gene rule | PMID
FMNH2 dependent monooxygenase | Reduced FMN + O2 + Taurine -> Aminoacetaldehyde + FMN + H+ + H2O + Sulfite | cytosol | - | ACSCB5_RS45395 [WP_010356499_1] | -
Aminoacetaldehyde oxidation | Aminoacetaldehyde + H2O + NAD+ -> Glycine + 2 H+ + NADH | cytosol | - | ACSCB5_RS43595 [WP_010360494_1] | -
Thiosulfate Reductase | 2 Reduced glutathione + Thiosulfate <-> Oxidized glutathione + Hydrogen sulfide + Sulfite | cytosol | 2.8.1.3 | - | -
MSHAMID | H2O + Bimane conjugated mycothiol (mtb) -> 1D-myo-inositol 2-deoxy-D-glucopyranoside + Acetyl-cystine-bimane | cytosol | - | mca [WP_010354615_1] | -
Mycothiol synthase | Acetyl-CoA + Cys-1D-myo-inositol 2-deoxy-D-glucopyranoside -> CoA + Mycothiol (reduced) | cytosol | - | mshD [WP_010355743_1] | -
Metanesulfonate reductase  NADPH2 | 3 H2O + 3 NADP+ + Methanethiol <-> 4 H+ + Methanesulfonate + 3 NADPH | cytosol | 1.8.2.2 | - | -

Subsystem: Sulfur metabolism